phaeogem Schizocladia ischiensis: formaldehyde assimilation III (dihydroxyacetone cycle)
Organism: Schizocladia ischiensis
11 reactions and 54 genes.

reaction | equation | compartment | EC | gene rule | PMID
1,6-Diphosphofructose aldolase | β-D-fructofuranose 1,6-bisphosphate ⇌ D-glyceraldehyde 3-phosphate + glycerone phosphate | cytosol | - | (S_ischiensis_contig67_17616_1) or (S_ischiensis_contig58_16006_1) or (S_ischiensis_contig10_1315_1) or (S_ischiensis_contig4_11998_1) or (S_ischiensis_contig6_16284_1) or (S_ischiensis_contig12_2699_1) or (S_ischiensis_contig84_20082_1) or (S_ischiensis_contig18_4762_1) or (S_ischiensis_contig15_3563_1 and S_ischiensis_contig31_9866_1) | -
D-Glyceraldehyde-3-phosphate ketol-isomerase | D-glyceraldehyde 3-phosphate ⇌ glycerone phosphate | cytosol | - | (S_ischiensis_contig21_6414_1) or (S_ischiensis_contig7_18339_1) or (S_ischiensis_contig28_8585_1) or (S_ischiensis_contig108_1923_1) or (S_ischiensis_contig71_18526_1) or (S_ischiensis_contig105_1848_1 and S_ischiensis_contig38_11646_1) or (S_ischiensis_contig108_1924_1) or (S_ischiensis_contig21_6414_1 and S_ischiensis_contig108_1923_1) or (S_ischiensis_contig1_1027_1 and S_ischiensis_contig1_93_1) | -
Sedoheptulose-7-phosphate:D-glyceraldehyde-3-phosphate | D-sedoheptulose 7-phosphate + D-glyceraldehyde 3-phosphate ⇌ D-ribose 5-phosphate + D-xylulose 5-phosphate | cytosol | - | (S_ischiensis_contig19_5143_1) or (S_ischiensis_contig46_13417_1) or (S_ischiensis_contig1_878_1) or (S_ischiensis_contig43_12961_1) or (S_ischiensis_contig74_18811_1) or (S_ischiensis_contig74_18812_1) | -
D-Ribose-5-phosphate ketol-isomerase | D-ribose 5-phosphate ⇌ D-ribulose 5-phosphate | cytosol | - | (S_ischiensis_contig12_2559_1) or (S_ischiensis_contig38_11435_1) or (S_ischiensis_contig12_2559_1 and S_ischiensis_contig44_13061_1) or (S_ischiensis_contig18_4647_1) | -
D-Ribulose-5-phosphate 3-epimerase | D-ribulose 5-phosphate ⇌ D-xylulose 5-phosphate | cytosol | - | (S_ischiensis_contig21_6252_1) or (S_ischiensis_contig3_9624_1) or (S_ischiensis_contig53_15050_1) | -
D-Fructose 6-phosphate:D-glyceraldehyde-3-phosphate glycolaldehyde transferase | D-erythrose 4-phosphate + D-xylulose 5-phosphate ⇌ β-D-fructofuranose 6-phosphate + D-glyceraldehyde 3-phosphate | cytosol | - | (S_ischiensis_contig74_18811_1) or (S_ischiensis_contig43_12961_1) or (S_ischiensis_contig1_878_1) or (S_ischiensis_contig19_5143_1) or (S_ischiensis_contig74_18812_1) or (S_ischiensis_contig46_13417_1) | -
Sedoheptulose-7-phosphate:D-glyceraldehyde-3-phosphate | D-sedoheptulose 7-phosphate + D-glyceraldehyde 3-phosphate ⇌ β-D-fructofuranose 6-phosphate + D-erythrose 4-phosphate | cytosol | - | (S_ischiensis_contig15_3858_1) or (S_ischiensis_contig22_6762_1) | -
D-Glyceraldehyde-3-phosphate:NAD+ oxidoreductase(phosphorylating) | D-glyceraldehyde 3-phosphate + phosphate + NAD+ ⇌ H+ + 3-phospho-D-glyceroyl phosphate + NADH | cytosol | - | (S_ischiensis_contig28_8547_1) or (S_ischiensis_contig28_8585_1) or (S_ischiensis_contig26_8070_1) or (S_ischiensis_contig14_3355_1) or (S_ischiensis_contig41_12563_1) or (S_ischiensis_contig108_1924_1) | -
ATP:3-phospho-D-glycerate 1-phosphotransferase | 3-phospho-D-glycerate + ATP ⇌ 3-phospho-D-glyceroyl phosphate + ADP | cytosol | - | (S_ischiensis_contig105_1848_1 and S_ischiensis_contig38_11646_1) or (S_ischiensis_contig1_1027_1 and S_ischiensis_contig1_93_1) or (S_ischiensis_contig9_20834_1) or (S_ischiensis_contig38_11646_1) or (S_ischiensis_contig105_1848_1) or (S_ischiensis_contig1_93_1) or (S_ischiensis_contig24_7540_1) or (S_ischiensis_contig1_1027_1) or (S_ischiensis_contig62_17056_1) or (S_ischiensis_contig24_7539_1) or (S_ischiensis_contig2_5182_1) or (S_ischiensis_contig24_7539_1 and S_ischiensis_contig24_7540_1) or (S_ischiensis_contig3_9115_1 and S_ischiensis_contig78_19127_1) | -
D-fructose 1,6-diphosphatase | β-D-fructofuranose 1,6-bisphosphate + H2O → β-D-fructofuranose 6-phosphate + phosphate | cytosol | - | (S_ischiensis_contig8_19731_1) or (S_ischiensis_contig9_20634_1) or (S_ischiensis_contig53_15081_1) or (S_ischiensis_contig27_8338_1) or (S_ischiensis_contig33_10509_1 and S_ischiensis_contig23_6982_1) or (S_ischiensis_contig18_4852_1) or (S_ischiensis_contig9_20634_1 and S_ischiensis_contig53_15081_1 and S_ischiensis_contig33_10509_1 and S_ischiensis_contig23_6982_1) | -
ATP:glycerone phosphotransferase | dihydroxyacetone + ATP → H+ + glycerone phosphate + ADP | cytosol | - | S_ischiensis_contig22_6877_1 | -